Vesicle trafficking > Coat protein II (COPII) coatomer machinery > coat protein complex > Sec23/24 cargo adaptor subcomplex > Sec23 component
Chondrus crispus, MapMan bin assignment (Mercator4 X4, Ensembl Plants 39)

Identifier: 22.4.1.3.1
Parent bin: Vesicle trafficking > Coat protein II (COPII) coatomer machinery > coat protein complex > Sec23/24 cargo adaptor subcomplex

Genes assigned to this bin (1):
- CHC_T00009231001 (vesicle coat complex COPII, subunit Sec23)
